Organism: Zea mays
Source: MapMan bin assignment (PLAZA 5.0)

Genes assigned to this bin (1):
- lw1 (lemon white1)

MapMan bin: Secondary metabolism > terpenoids > methylerythritol phosphate (MEP) pathway > 4-hydroxy-3-methylbut-2-enyl diphosphate reductase
Identifier: 9.1.2.8
Parent bin: Secondary metabolism > terpenoids > methylerythritol phosphate (MEP) pathway
